UMP biosynthesis via de novo pathway in Regulus satrapa

Class: Pyrimidine metabolism. Proteins placed by automatic annotation (unreviewed entries).

Sub-pathway: orotate from (S)-dihydroorotate (quinone route)
Step 1 of 1: dihydroorotate dehydrogenase (quinone) (EC 1.3.5.2). Genes: Dhodh (REGSAT_R04787, A0A7K4XD17)
  (S)-dihydroorotate + a quinone = orotate + a quinol [RHEA:30187]

Sub-pathway: UMP from orotate
Step 2 of 2: orotidine-5'-phosphate decarboxylase (EC 4.1.1.23); orotate phosphoribosyltransferase (EC 2.4.2.10). Genes: Umps (REGSAT_R03478, A0A7K4XD74)
  orotidine 5'-phosphate + H(+) = UMP + CO2 [RHEA:11596]
  orotidine 5'-phosphate + diphosphate = orotate + 5-phospho-alpha-D-ribose 1-diphosphate [RHEA:10380]
